One subsystem of KBase model GCF_000195975.1, a genome-scale metabolic model of Parasynechococcus marenigrum WH 8102: 12 reactions and 7 genes.
The model file names no subsystems; reactions are grouped by the subsystem or pathway that their identifiers have in BiGG, VMH, KEGG or MetaCyc, so a group may be only a fragment of its pathway.

reaction | equation | compartment | EC | gene rule | PMID
dimethyallyl diphosphate:NADP+ oxidoreductase | NADPH + H+ + 1-Hydroxy-2-methyl-2-butenyl 4-diphosphate => H2O + NADP + DMAPP | cytosol | 1.17.1.2 | TX72_RS01255 | -
Dimethylallyl-diphosphate:isopentenyl-diphosphate | Isopentenyldiphosphate + DMAPP => PPi + H+ + Geranyldiphosphate | cytosol | 2.5.1.1 | TX72_RS03620 | -
Geranyl-diphosphate:isopentenyl-diphosphate geranyltrans-transferase | Isopentenyldiphosphate + Geranyldiphosphate => PPi + H+ + Farnesyldiphosphate | cytosol | 2.5.1.10 | TX72_RS05040 or TX72_RS03620 | -
trans,trans-Farnesyl-diphosphate:isopentenyl-diphosphate farnesyltranstransferase | Isopentenyldiphosphate + Farnesyldiphosphate => PPi + H+ + Geranylgeranyl diphosphate | cytosol | 2.5.1.29 | TX72_RS05040 | -
Undecaprenyl diphosphate synthase | 8 Isopentenyldiphosphate + Farnesyldiphosphate <=> 8 PPi + 8 H+ + Bactoprenyl diphosphate | cytosol | 2.5.1.31 | TX72_RS04640 | -
1-Deoxy-D-xylulose-5-phosphate isomeroreductase | NADP + 2-C-methyl-D-erythritol4-phosphate <=> NADPH + H+ + 1-deoxy-D-xylulose5-phosphate | cytosol | 1.1.1.267 | TX72_RS03410 | -
1-hydroxy-2-methyl-2-(E)-butenyl 4-diphosphate reductase (dmpp) | NADH + H+ + 1-Hydroxy-2-methyl-2-butenyl 4-diphosphate => H2O + NAD + DMAPP | cytosol | 1.17.1.2 | TX72_RS01255 | -
isopentenyl-diphosphate:NAD+ oxidoreductase | NADH + H+ + 1-Hydroxy-2-methyl-2-butenyl 4-diphosphate => H2O + NAD + Isopentenyldiphosphate | cytosol | 1.17.1.2 | TX72_RS01255 | -
CTP: 2-C-Methyl-D-erythritol 4-phosphate cytidylyltransferase | CTP + 2-C-methyl-D-erythritol4-phosphate <=> PPi + 4--cytidine5-diphospho-2-C-methyl-D-erythritol | cytosol | 2.7.7.60 | TX72_RS09315 | -
ATP:4-(Cytidine 5'-diphospho)-2-C-methyl-D-erythritol 2-phosphotransferase | ATP + 4--cytidine5-diphospho-2-C-methyl-D-erythritol <=> ADP + H+ + 2-phospho-4--cytidine5-diphospho-2-C-methyl-D-erythritol | cytosol | 2.7.1.148 | TX72_RS05250 | -
2-Phospho-4-(cytidine 5'-diphospho)-2-C-methyl-D-erythritol CMP-lyase (cyclizing) | 2-phospho-4--cytidine5-diphospho-2-C-methyl-D-erythritol => CMP + 2-C-methyl-D-erythritol2-4-cyclodiphosphate | cytosol | 4.6.1.12 | - | -
isopentenyl-diphosphate:NAD(P)+ oxidoreductase | NADPH + H+ + 1-Hydroxy-2-methyl-2-butenyl 4-diphosphate => H2O + NADP + Isopentenyldiphosphate | cytosol | 1.17.1.2 | TX72_RS01255 | -

Subsystem: Terpenoid backbone biosynthesis